Organism: Lupinus albus
Source: MapMan bin assignment (PLAZA 5.0)

Genes assigned to this bin (2):
- Lalb_Chr09g0326281
- Lalb_Chr16g0382141

MapMan bin: Protein translocation > endoplasmic reticulum > co-translational insertion system > SRP (signal recognition particle) receptor complex > component SR-beta
Identifier: 23.3.1.2.2
Parent bin: Protein translocation > endoplasmic reticulum > co-translational insertion system > SRP (signal recognition particle) receptor complex
